GDP-L-fucose biosynthesis via de novo pathway in Skermanella aerolata

Class: Nucleotide-sugar biosynthesis. Proteins placed by automatic annotation (unreviewed entries).

Sub-pathway: GDP-L-fucose from GDP-alpha-D-mannose
Step 2 of 2: GDP-L-fucose synthase (EC 1.1.1.271). Genes: fcl_1 (SAE02_15200, A0A512DLL6), fcl_3 (SAE02_22250, A0A512DNM8)
  GDP-beta-L-fucose + NADP(+) = GDP-4-dehydro-alpha-D-rhamnose + NADPH + H(+) [RHEA:18885]
